# Glycerolipid metabolism - Phyllostomus hastatus (greater spear-nosed bat)
KEGG pathway phas00561
Organism: Phyllostomus hastatus (greater spear-nosed bat) (Eukaryotes > Animals > Mammals > Chiroptera)
Projected from a reference pathway through KEGG orthologs, so not all of it need apply to this organism.
Class: Metabolism > Lipid metabolism

## Triacylglycerol biosynthesis (module M00089, complete in this genome)
1. sn-Glycerol 3-phosphate => 1-Acyl-sn-glycerol 3-phosphate. sn-Glycerol 3-phosphate + Acyl-CoA <=> 1-Acyl-sn-glycerol 3-phosphate + CoA (R00851, EC 2.3.1.15). Catalysed by glycerol-3-phosphate O-acyltransferase 1/2: GPAT2 (123811749), GPAM (123828744); glycerol-3-phosphate O-acyltransferase 3/4: GPAT3 (123806926), GPAT4 (123807467).
2. 1-Acyl-sn-glycerol 3-phosphate => Phosphatidate. Phosphatidate + CoA <=> 1-Acyl-sn-glycerol 3-phosphate + Acyl-CoA (R02241, EC 2.3.1.51). Catalysed by lysophosphatidate acyltransferase: AGPAT1 (123810345), AGPAT2 (123823452); lysocardiolipin and lysophospholipid acyltransferase: LCLAT1 (123822525); lysophospholipid acyltransferase 1/2: MBOAT2 (123822512), MBOAT1 (123824080); lysophosphatidic acid acyltransferase / lysophosphatidylinositol acyltransferase: AGPAT4 (123821791), AGPAT3 (123828107); lysophosphatidiate acyltransferase: AGPAT5 (123807494).
3. Phosphatidate => 1,2-Diacyl-sn-glycerol. Phosphatidate + H2O <=> 1,2-Diacyl-sn-glycerol + Orthophosphate (R02239, EC 3.1.3.4). Catalysed by phospholipid phosphatase: PLPP2 (123814123), PLPP1 (123819496), PLPP3 (123831213); phosphatidate phosphatase LPIN: LPIN3 (123814999), LPIN1 (123822409), LPIN2 (123826007); diacylglycerol diphosphate phosphatase / phosphatidate phosphatase: PLPP5 (123807545), PLPP4 (123828913).
4. 1,2-Diacyl-sn-glycerol => Triacylglycerol. Triacylglycerol + CoA <=> 1,2-Diacyl-sn-glycerol + Acyl-CoA (R02251, EC 2.3.1.20). Catalysed by diacylglycerol O-acyltransferase 1: DGAT1 (123832960); diacylglycerol O-acyltransferase 2: DGAT2 (123805549); 2-acylglycerol O-acyltransferase 3: MOGAT3 (123806399).

## Acylglycerol degradation (module M00098, complete in this genome)
1. Triacylglycerol => 1,2-Diacyl-sn-glycerol. Triacylglycerol + H2O <=> 1,2-Diacyl-sn-glycerol + Fatty acid (R02250, EC 3.1.1.3). Catalysed by bile salt-stimulated lipase: 123823511, 123823512; patatin-like phospholipase domain-containing protein 3: PNPLA3 (123816274); pancreatic triacylglycerol lipase: PNLIP (123828983); pancreatic lipase-related protein 1: PNLIPRP1 (123828911); pancreatic lipase-related protein 2: 123828980; pancreatic lipase-related protein 3: PNLIPRP3 (123829062); patatin-like phospholipase domain-containing protein 2: PNPLA2 (123807331); hepatic triacylglycerol lipase: LIPC (123808950); endothelial lipase: LIPG (123826426).
2. 1,2-Diacyl-sn-glycerol => 1-Acylglycerol. 1,2-Diacyl-sn-glycerol + H2O <=> 1-Acylglycerol + Fatty acid (R02687, EC 3.1.1.3). Catalysed by bile salt-stimulated lipase: 123823511, 123823512; patatin-like phospholipase domain-containing protein 3: PNPLA3; pancreatic triacylglycerol lipase: PNLIP; pancreatic lipase-related protein 1: PNLIPRP1; pancreatic lipase-related protein 2: 123828980; pancreatic lipase-related protein 3: PNLIPRP3; patatin-like phospholipase domain-containing protein 2: PNPLA2; hepatic triacylglycerol lipase: LIPC; endothelial lipase: LIPG.
3. 1-Acylglycerol => Glycerol. 1-Acylglycerol + H2O <=> Glycerol + Fatty acid (R01351, EC 3.1.1.23). Catalysed by acylglycerol lipase: MGLL (123826193); abhydrolase domain-containing protein 16A: ABHD16A (123810376).

## Further reactions
* Glycerol => sn-Glycerol 3-phosphate. ATP + Glycerol <=> ADP + sn-Glycerol 3-phosphate (R00847, EC 2.7.1.30). Catalysed by glycerol kinase: 123806914, GK (123830025), GK2 (123831288).
* 1-Acylglycerol => 1-Acyl-sn-glycerol 3-phosphate. ATP + 1-Acylglycerol <=> ADP + 1-Acyl-sn-glycerol 3-phosphate (R02757, EC 2.7.1.94). Catalysed by acylglycerol kinase: AGK (123829788).
* 1-Acylglycerol => 1,2-Diacyl-sn-glycerol. Acyl-CoA + 1-Acylglycerol <=> CoA + 1,2-Diacyl-sn-glycerol (R03755, EC 2.3.1.22). Catalysed by 2-acylglycerol O-acyltransferase 3: MOGAT3; 2-acylglycerol O-acyltransferase 2: MOGAT2 (123805488), 123806398; 2-acylglycerol O-acyltransferase 1: MOGAT1 (123828305).
* 1,2-Diacyl-sn-glycerol => Phosphatidate. ATP + 1,2-Diacyl-sn-glycerol <=> ADP + Phosphatidate (R02240, EC 2.7.1.107). Catalysed by diacylglycerol kinase (ATP): DGKZ (123809878), DGKB (123811613), DGKA (123812563), DGKQ (123815695), DGKE (123817739), DGKH (123818850), DGKD (123823184), DGKG (123827104), DGKI (123829755), DGKK (123832717).
* Digalactosyl-diacylglycerol => 1,2-Diacyl-3-beta-D-galactosyl-sn-glycerol. Digalactosyl-diacylglycerol + H2O <=> 1,2-Diacyl-3-beta-D-galactosyl-sn-glycerol + D-Galactose (R04470, EC 3.2.1.22). Catalysed by alpha-galactosidase: GLA (123805123).
* Triacylglycerol => Fatty acid + 1,2-Diacyl-sn-glycerol. Glycerol + Fatty acid <=> Triacylglycerol (R01350, EC 3.1.1.34). Catalysed by lipoprotein lipase: LPL (123828359).
* 1-Acylglycerol => 1,2-Diacyl-sn-glycerol. 2,3-Dehydroacyl-CoA + 1-Acylglycerol <=> CoA + 1,2-Diacyl-sn-glycerol (R03756, EC 2.3.1.22). Catalysed by 2-acylglycerol O-acyltransferase 3: MOGAT3; 2-acylglycerol O-acyltransferase 2: MOGAT2, 123806398; 2-acylglycerol O-acyltransferase 1: MOGAT1.
* Glycerone => Glycerone phosphate. ATP + Glycerone <=> ADP + Glycerone phosphate (R01011, EC 2.7.1.29). Catalysed by triose/dihydroxyacetone kinase / FAD-AMP lyase (cyclizing): TKFC (123829292).
* Glycerol <=> D-Glyceraldehyde. Glycerol + NAD+ <=> D-Glyceraldehyde + NADH + H+ (R01036, EC 1.1.1.21). Catalysed by aldehyde reductase: AKR1B1 (123829754).
* D-Glyceraldehyde <=> D-Glycerate. D-Glyceraldehyde + NAD+ + H2O <=> D-Glycerate + NADH + H+ (R01752, EC 1.2.1.3). Catalysed by aldehyde dehydrogenase (NAD+): ALDH3A2 (123809432), ALDH1B1 (123820183), ALDH2 (123821854), ALDH16A1 (123830302); aldehyde dehydrogenase family 9 member A1: ALDH9A1 (123818508); aldehyde dehydrogenase family 7 member A1: ALDH7A1 (123818123).
* D-Glycerate => 2-Phospho-D-glycerate. D-Glycerate + ATP <=> 2-Phospho-D-glycerate + ADP (R08572, EC 2.7.1.165). Catalysed by glycerate 2-kinase: GLYCTK (123814587).
* Glycerol <=> D-Glyceraldehyde. Glycerol + NADP+ <=> D-Glyceraldehyde + NADPH + H+ (R01041, EC 1.1.1.2, 1.1.1.21). Catalysed by alcohol dehydrogenase (NADP+): AKR1A1 (123832004); aldehyde reductase: AKR1B1.

## Compounds on the reference map, across all species
UDP-glucose; Acyl-CoA; sn-Glycerol 3-phosphate; D-Glucose 1-phosphate; Glycerone phosphate; Glycerol; Fatty acid; Acyl-[acyl-carrier protein]; Glycerone; 3-Phospho-D-glycerate; D-Glycerate; Phosphatidate; Triacylglycerol; D-Glyceraldehyde; 2-Phospho-D-glycerate; 1,2-Diacyl-sn-glycerol; 1-Acyl-sn-glycerol 3-phosphate; 3-Hydroxypropanal; 1-Acylglycerol; Acyl phosphate; Propane-1,3-diol; 1,2-Diacyl-3-beta-D-galactosyl-sn-glycerol; 3-D-Glucosyl-1,2-diacylglycerol; 2-Acyl-3-O-(beta-D-galactosyl)-sn-glycerol; 1,2-Diacyl-3-[3-(alpha-D-N-acetylneuraminyl)-beta-D-galactosyl]-sn-glycerol; 3-beta-D-Galactosyl-sn-glycerol; Digalactosyl-diacylglycerol; Acyl1-monogalactosyl-diacylglycerol; Diglucosyldiacylglycerol; Glycerophosphoglycoglycerolipid; Lipoteichoic acid; 1,2-Diacyl-3-alpha-D-glucosyl-sn-glycerol; alpha-Kojibiosyldiacylglycerol; UDP-6-sulfoquinovose; Sulfoquinovosyldiacylglycerol; Glycerophosphoglycoglycerolipid; Lipoteichoic acid; 1,2-Diacyl-3-O-[beta-D-galactosyl-(1->6)-beta-D-galactosyl]-sn-glycerol

## Modules complete in this genome
* Acylglycerol degradation (M00098)
* Triacylglycerol biosynthesis (M00089)

## Related pathways
* Glycolysis / Gluconeogenesis; Fatty acid degradation; Glycerophospholipid metabolism
